Pathway: Integrated stress response (ISR) signaling pathway - Chlorobium phaeobacteroides BS1
KEGG pathway cpb04156
Organism: Chlorobium phaeobacteroides BS1 (Prokaryotes > Bacteria > Chlorobiota > Chlorobium)
Projected from a reference pathway through KEGG orthologs, so not all of it need apply to this organism.
Class: Cellular Processes > Cell growth and death

Genes:
* Cphamn1_1195: heat shock protein Hsp90 [K04079]
* Cphamn1_R0029: tRNA-Met [K14230]
* Cphamn1_R0033: tRNA-Met [K14230]
* Cphamn1_R0046: tRNA-Met [K14230]
* Cphamn1_1707: chaperone protein DnaK [K04043]
* Cphamn1_0783: chaperonin GroEL [K04077; EC 5.6.1.7]
